Organism: Sequoiadendron giganteum
Source: MapMan bin assignment (PLAZA 5.0)

Genes assigned to this bin (1):
- SEGI_31935

MapMan bin: RNA processing > RNA surveillance > exosome complex > associated co-factor activities > SUPERKILLER (SKI) regulation complex > component SKI3
Identifier: 16.4.1.2.6.2
Parent bin: RNA processing > RNA surveillance > exosome complex > associated co-factor activities > SUPERKILLER (SKI) regulation complex
